# Photosynthesis > photophosphorylation > photosystem II > photosynthetic acclimation > non-photochemical quenching (NPQ) > qE/qZ-type quenching > xanthophyll cycle > violaxanthin de-epoxidase (VDE)

Organism: Panicum hallii
Source: MapMan bin assignment (PLAZA 5.0)

Genes assigned to this bin (1):
- Pahal.7G118100

Identifier: 1.1.1.5.3.1.2.1
Parent bin: Photosynthesis > photophosphorylation > photosystem II > photosynthetic acclimation > non-photochemical quenching (NPQ) > qE/qZ-type quenching > xanthophyll cycle
